One subsystem of KBase model GCF_000517625.1, a genome-scale metabolic model of Halostagnicola larsenii XH-48: 11 reactions and 12 genes.
The model file names no subsystems; reactions are grouped by the subsystem or pathway that their identifiers have in BiGG, VMH, KEGG or MetaCyc, so a group may be only a fragment of its pathway.

1. Nicotinamide ribonucleotide phosphohydrolase, EC 3.1.3.5
   H2O + Nicotinamide ribonucleotide -> Phosphate + N-Ribosylnicotinamide  (cytosol)
   Genes: HALLA_RS07205

2. Nicotinamide amidohydrolase, EC 3.5.1.19, 3.5.1.4
   H2O + Nicotinamide -> NH3 + Niacin  (cytosol)
   Genes: HALLA_RS01435

3. Nicotinate D-ribonucleotide:diphosphate phosphoribosyltransferase, EC 2.4.2.11
   PPi + Nicotinate ribonucleotide <-> PRPP + Niacin  (cytosol)
   Genes: HALLA_RS01445

4. Nicotinate-nucleotide:pyrophosphate phosphoribosyltransferase (carboxylating), EC 2.4.2.19
   H+ + PRPP + Quinolinate -> CO2 + PPi + Nicotinate ribonucleotide  (cytosol)
   Genes: nadC

5. Nicotinate D-ribonucleotide phosphohydrolase, EC 3.1.3.5
   H2O + Nicotinate ribonucleotide -> Phosphate + Nicotinate D-ribonucleoside  (cytosol)
   Genes: HALLA_RS07205

6. ATP:nicotinamide-nucleotide adenylyltransferase, EC 2.7.7.1, 2.7.7.18
   ATP + Nicotinate ribonucleotide -> PPi + Deamido-NAD  (cytosol)

7. deamido-NAD+:ammonia ligase (AMP-forming), EC 6.3.1.5, 6.3.5.1
   ATP + NH3 + Deamido-NAD -> NAD + PPi + AMP + 2 H+  (cytosol)
   Genes: HALLA_RS12655 and HALLA_RS01425 and HALLA_RS19425

8. ATP:nicotinamide-nucleotide adenylyltransferase, EC 2.7.7.1, 2.7.7.18
   ATP + Nicotinamide ribonucleotide <-> NAD + PPi  (cytosol)
   Genes: HALLA_RS02845

9. ATP:NAD+ 2'-phosphotransferase, EC 2.7.1.23
   ATP + NAD <-> NADP + ADP + H+  (cytosol)
   Genes: HALLA_RS01285 and HALLA_RS07460

10. L-aspartate:oxygen oxidoreductase, EC 1.4.3.16
   O2 + L-Aspartate -> H2O2 + H+ + Iminoaspartate  (cytosol)
   Genes: HALLA_RS01655

11. glycerone phosphate:iminosuccinate alkyltransferase (cyclizing), EC 2.5.1.72
   Glycerone-phosphate + Iminoaspartate -> 2 H2O + Phosphate + Quinolinate  (cytosol)
   Genes: nadA

Genes: nadA, HALLA_RS07205, nadC, HALLA_RS01435, HALLA_RS02845, HALLA_RS01445, HALLA_RS01285, HALLA_RS07460, HALLA_RS01655, HALLA_RS12655, HALLA_RS01425, HALLA_RS19425

Subsystem: Nicotinate and nicotinamide metabolism